Organism: Arabidopsis thaliana
Source: MapMan bin assignment (Mercator4 X4, Ensembl Plants 39)

Genes assigned to this bin (2):
- TPK2 (thiamine pyrophosphokinase 2)
- TPK1 (thiamine pyrophosphokinase1)

MapMan bin: Coenzyme metabolism > thiamine pyrophosphate synthesis > thiamine diphosphokinase
Identifier: 7.2.3
Parent bin: Coenzyme metabolism > thiamine pyrophosphate synthesis
